# Folate transport and metabolism - Salimicrobium sp. PL1-032A
KEGG pathway sapl04981
Organism: Salimicrobium sp. PL1-032A (Prokaryotes > Bacteria > Bacilli > Salimicrobium)
The steps and any description are KEGG's general ones. This genome's genes are matched to them by orthology.
Only part of this genome's gene assignments is listed here.
Class: Organismal Systems > Digestive system

## Genes
- U0355_11135: homocysteine S-methyltransferase family protein [K00544; EC 2.1.1.5]
- U0355_07180: thymidylate synthase [K00560; EC 2.1.1.45]
- glyA (U0355_03095): glycine hydroxymethyltransferase [K00600; EC 2.1.2.1]
